Lysine degradation - Neomoorella thermoacetica DSM 2955
KEGG pathway mthz00310
Organism: Neomoorella thermoacetica DSM 2955 (Prokaryotes > Bacteria > Clostridia > Neomoorella)
Derived from the reference map by orthology, which does not show that the pathway is active here.
Class: Metabolism > Amino acid metabolism

## Reactions
  Acetoacetyl-CoA => Acetyl-CoA. 2 Acetyl-CoA <=> CoA + Acetoacetyl-CoA (R00238, EC 2.3.1.9). Catalysed by acetyl-CoA C-acetyltransferase: thlA (MOTHA_c13270).
  Enzyme N6-(dihydrolipoyl)lysine => Enzyme N6-(lipoyl)lysine. Enzyme N6-(dihydrolipoyl)lysine + NAD+ <=> Enzyme N6-(lipoyl)lysine + NADH + H+ (R07618, EC 1.8.1.4). Catalysed by dihydrolipoyl dehydrogenase: lpd (MOTHA_c18600).
  Cadaverine => 5-Aminopentanal. Cadaverine + 2-Oxoglutarate <=> 5-Aminopentanal + L-Glutamate (R12214, EC 2.6.1.82). Catalysed by putrescine aminotransferase: patA3 (MOTHA_c18820).
